L-homocysteine biosynthesis in Microbispora bryophytorum

Class: Amino-acid biosynthesis. Proteins placed by automatic annotation (unreviewed entries).

Sub-pathway: L-homocysteine from S-adenosyl-L-homocysteine
Step 1 of 1: adenosylhomocysteinase (EC 3.13.2.1). Genes: ahcY (GCM10011574_16590, A0A8H9GW40), ahcY (GCM10011574_16580, A0A8H9GZI0)
  S-adenosyl-L-homocysteine + H2O = L-homocysteine + adenosine [RHEA:21708]
